L-phenylalanine degradation in Caenibius tardaugens NBRC 16725

Class: Amino-acid degradation. Proteins placed by automatic annotation (unreviewed entries).

Sub-pathway: acetoacetate and fumarate from L-phenylalanine
Step 1 of 6: phenylalanine 4-monooxygenase (EC 1.14.16.1). Genes: phhA (NT2_07_00410, U2Y9N3)
  (6R)-L-erythro-5,6,7,8-tetrahydrobiopterin + L-phenylalanine + O2 = (4aS,6R)-4a-hydroxy-L-erythro-5,6,7,8-tetrahydrobiopterin + L-tyrosine [RHEA:20273]
